AGORA2 Streptococcus mitis SPAR10: Sulfur metabolism
Organism: Streptococcus mitis SPAR10
5 reactions and 11 genes.

reaction | equation | compartment | EC | gene rule | PMID
S-Alkyl-L-cysteine S-oxide alkyl-sulfenate-lyase | S-Alkyl-L-cysteine S-oxide <=> 2-aminoacrylic acid + Alkyl sulfenate | cytosol | - | SPAR10_RS06820 | -
2-mercaptoethanesulfonate,acetoacetate:NADP+ oxidoreductase | Acetoacetate + Coenzyme M + NADP+ <=> CO2 + NADPH + 2-(2-Oxopropylthio)ethanesulfonate | cytosol | - | WP_004253935.1 | -
S-Methyl-3-phospho-1-thio-D-glycerate phosphohydrolase | H2O + S-Methyl-3-phospho-1-thio-D-glycerate <=> H+ + S-Methyl-1-thio-D-glycerate + phosphate | cytosol | - | SPAR10_RS04130 or WP_004251054.1 | -
Thioredoxin reductase (EC 1.8.1.9) | H+ + NADPH + Oxidized thioredoxin <=> NADP+ + Reduced thioredoxin | cytosol | 1.8.1.9 | SPAR10_RS07415 or SPAR10_RS06595 or SPAR10_RS10135 | -
Thiosulfate thiol sulfurtransferase | 2 Reduced glutathione + thiosulfate(2-) <=> Oxidized glutathione + Hydrogen sulfide + Sulfite | cytosol | - | WP_004253250.1 or SPAR10_RS08485 or WP_004252937.1 or WP_004252935.1 | -